Chemokine signaling (part 1 of 2)
Pan troglodytes pathway, WikiPathways WP3929
This pathway was inferred from Mus musculus pathway "Chemokine signaling pathway", WP2292 revision 89521, with a 91.0% conversion rate.
Classified as: chemokine mediated signaling pathway

Chemokines are small  cytokines, or signaling proteins, secreted by cells. A major rol of chemokines is to act as chemoattractants in guiding migration of cells. Chemokine signals are transduced by G-protein coupled receptors, which dissociate to activate diverse downstream pathways resulting in cellular polarization and actin reorganization.

This pathway was adapted from KEGG.

Proteins on this pathway have targeted assays available via the CPTAC Assay Portal.

Interactions (the order is not curated; it follows the arrows of the diagram):
1. mmu:100039053 mmu:100039863 mmu:100504977 mmu:14825 mmu:15945 mmu:16963 mmu:17329 mmu:18829 mmu:20290 mmu:20292 mmu:20293 mmu:20295 mmu:20296 mmu:20297 mmu:20299 mmu:20300 mmu:20301 mmu:20302 mmu:20303 mmu:20304 mmu:20305 mmu:20306 mmu:20307 mmu:20308 mmu:20309 mmu:20310 mmu:20311 mmu:20312 mmu:20315 mmu:24047 mmu:541307 mmu:55985 mmu:56066 mmu:56221 mmu:56744 mmu:56838 mmu:57266 mmu:57349 mmu:65956 mmu:66102 (CXCL16, CCL27, CCL22, CCL17, PPBP, CCL4, CCL7, CXCL11, CCL15, CX3CL1, PF4, CXCL5, CCL1, CCL11, CXCL9, CXCL14, Ccl8, CCL21, XCL1 (LOC469572), CXCL12, CXCL3, CXCL10, CCL24, CCL3, CCL28, Ccl2, Cxcl15, CCL19, CCL25, c-C motif chemokine 12-like, CXCL13, CCL26, CCL5, CCL20) leads to mmu:12145 mmu:12458 mmu:12765 mmu:12766 mmu:12767 mmu:12768 mmu:12769 mmu:12770 mmu:12771 mmu:12772 mmu:12773 mmu:12774 mmu:12775 mmu:12776 mmu:12777 mmu:13051 mmu:227288 mmu:23832 mmu:80901 (CX3CR1, CCR8, CCR1, CCR3, XCR1, CCR10, CCR7, CXCR6, CCR4, CXCR4, CXCR3, CCR2, CCR6, CCR9, CXCR2, CXCR5) (dashed line; PPrel;2;1; activation; -->)
2. mmu:12145 mmu:12458 mmu:12765 mmu:12766 mmu:12767 mmu:12768 mmu:12769 mmu:12770 mmu:12771 mmu:12772 mmu:12773 mmu:12774 mmu:12775 mmu:12776 mmu:12777 mmu:13051 mmu:227288 mmu:23832 mmu:80901 (CX3CR1, CCR8, CCR1, CCR3, XCR1, CCR10, CCR7, CXCR6, CCR4, CXCR4, CXCR3, CCR2, CCR6, CCR9, CXCR2, CXCR5) leads to mmu:16452 mmu:16453 (JAK2, JAK3) (dashed line; PPrel;1;3; activation; -->)
3. mmu:12145 mmu:12458 mmu:12765 mmu:12766 mmu:12767 mmu:12768 mmu:12769 mmu:12770 mmu:12771 mmu:12772 mmu:12773 mmu:12774 mmu:12775 mmu:12776 mmu:12777 mmu:13051 mmu:227288 mmu:23832 mmu:80901 (CX3CR1, CCR8, CCR1, CCR3, XCR1, CCR10, CCR7, CXCR6, CCR4, CXCR4, CXCR3, CCR2, CCR6, CCR9, CXCR2, CXCR5) leads to mmu:14677 mmu:14678 mmu:14679 (GNAI2, GNAI3, GNAI1) (dashed line; PPrel;1;17; activation; -->)
4. mmu:16452 mmu:16453 (JAK2, JAK3) leads to mmu:20846 mmu:20847 mmu:20848 mmu:20851 (STAT1, STAT2, STAT5B, STAT3) (dashed line; PPrel;3;43; activation; -->)
5. mmu:20846 mmu:20847 mmu:20848 mmu:20851 (STAT1, STAT2, STAT5B, STAT3) -> Cytokine production Cellular growth and differentiation Cell survival Migration Apoptosis (transcription/translation)
6. mmu:14677 mmu:14678 mmu:14679 (GNAI2, GNAI3, GNAI1) inhibits mmu:104110 mmu:104111 mmu:11512 mmu:11513 mmu:11514 mmu:11515 mmu:210044 mmu:224129 mmu:432530 (ADCY2, ADCY5, ADCY7, ADCY3, ADCY4, ADCY8, ADCY9, ADCY1, ADCY6) (PPrel;17;30; inhibition; --|)
7. mmu:14677 mmu:14678 mmu:14679 (GNAI2, GNAI3, GNAI1) leads to mmu:12988 mmu:14191 mmu:15162 mmu:17096 mmu:666513 (Gm11787, CSK, LYN, FGR, HCK) (dashed line; PPrel;17;7; activation; -->)
8. mmu:14677 mmu:14678 mmu:14679 (GNAI2, GNAI3, GNAI1) -- mmu:100042311 mmu:100043318 mmu:100043507 mmu:100503710 mmu:14688 mmu:14693 mmu:14695 mmu:14696 mmu:14697 mmu:14699 mmu:14700 mmu:14701 mmu:14702 mmu:14704 mmu:14706 mmu:14707 mmu:14708 mmu:14709 mmu:14710 mmu:436049 mmu:64337 mmu:66066 (GNGT2, GNG4, GNG10, Gm5741, GNB5, GNG5, GNB3, GNG11, GNG2, GNG7, GNB1, Gm4356, GNG12, guanine nucleotide-binding protein G(I)/G(S)/G(O) subunit gamma-12-like, GNG8, GNGT1, GNB4, Gm3785, GNG13, GNB2, GNG3) (PPrel;17;18; dissociation; -+-)
9. mmu:104110 mmu:104111 mmu:11512 mmu:11513 mmu:11514 mmu:11515 mmu:210044 mmu:224129 mmu:432530 (ADCY2, ADCY5, ADCY7, ADCY3, ADCY4, ADCY8, ADCY9, ADCY1, ADCY6) leads to mmu:18747 mmu:18749 mmu:19108 (PRKACG, PRKACB, PRKX) (PPrel;30;40; compound; 39)
10. mmu:12988 mmu:14191 mmu:15162 mmu:17096 mmu:666513 (Gm11787, CSK, LYN, FGR, HCK) leads to mmu:20416 mmu:20418 mmu:216148 mmu:271849 (SHC1, SHC3, SHC2, SHC4) (dashed line; PPrel;7;16; activation; -->)
11. mmu:12988 mmu:14191 mmu:15162 mmu:17096 mmu:666513 (Gm11787, CSK, LYN, FGR, HCK) leads to mmu:18706 mmu:18707 mmu:18708 mmu:18709 mmu:18710 mmu:30955 mmu:320207 mmu:74769 (PIK3R1, PIK3R2, PIK3R3, PIK3CB, PIK3CD, PIK3R5, PIK3CA, PIK3CG) (dashed line; PPrel;7;10; activation; -->)
12. mmu:12988 mmu:14191 mmu:15162 mmu:17096 mmu:666513 (Gm11787, CSK, LYN, FGR, HCK) leads to ITK (dashed line; PPrel;7;28; activation; -->)
13. mmu:12988 mmu:14191 mmu:15162 mmu:17096 mmu:666513 (Gm11787, CSK, LYN, FGR, HCK) leads to PTK2B (dashed line; PPrel;7;41; activation; -->)
14. mmu:12988 mmu:14191 mmu:15162 mmu:17096 mmu:666513 (Gm11787, CSK, LYN, FGR, HCK) leads to PTK2 (dashed line; PPrel;7;6; activation; -->)
15. mmu:20416 mmu:20418 mmu:216148 mmu:271849 (SHC1, SHC3, SHC2, SHC4) -- GRB2 (PPrel;16;19; binding/association; ---)
16. GRB2 -- mmu:20662 mmu:20663 (SOS1, SOS2) (PPrel;19;58; binding/association; ---)
17. mmu:20662 mmu:20663 (SOS1, SOS2) leads to mmu:15461 mmu:16653 mmu:18176 (KRAS, HRAS, NRAS) (dashed line; PPrel;58;46; activation; -->)
18. mmu:15461 mmu:16653 mmu:18176 (KRAS, HRAS, NRAS) leads to mmu:109880 mmu:110157 (RAF1, BRAF) (dashed line; PPrel;46;48; activation; -->)
19. mmu:109880 mmu:110157 (RAF1, BRAF) leads to MAP2K1 (dashed line; PPrel;48;47; activation; -->)
20. MAP2K1 leads to mmu:26413 mmu:26417 (MAPK1, MAPK3) (dashed line; PPrel;47;44; activation; -->)
21. mmu:26413 mmu:26417 (MAPK1, MAPK3) -> Cytokine production Cellular growth and differentiation Cell survival Migration Apoptosis (transcription/translation)
22. mmu:18706 mmu:18707 mmu:18708 mmu:18709 mmu:18710 mmu:30955 mmu:320207 mmu:74769 (PIK3R1, PIK3R2, PIK3R3, PIK3CB, PIK3CD, PIK3R5, PIK3CA, PIK3CG) leads to mmu:15461 mmu:16653 mmu:18176 (KRAS, HRAS, NRAS) (dashed line; PPrel;10;46; activation; -->)
23. mmu:18706 mmu:18707 mmu:18708 mmu:18709 mmu:18710 mmu:30955 mmu:320207 mmu:74769 (PIK3R1, PIK3R2, PIK3R3, PIK3CB, PIK3CD, PIK3R5, PIK3CA, PIK3CG) leads to PRKCZ (dashed line; PPrel;10;52; activation; -->)
24. mmu:18706 mmu:18707 mmu:18708 mmu:18709 mmu:18710 mmu:30955 mmu:320207 mmu:74769 (PIK3R1, PIK3R2, PIK3R3, PIK3CB, PIK3CD, PIK3R5, PIK3CA, PIK3CG) leads to mmu:11651 mmu:11652 mmu:23797 (AKT2, AKT3, AKT1) (PPrel;10;45; compound; 62)
25. mmu:18706 mmu:18707 mmu:18708 mmu:18709 mmu:18710 mmu:30955 mmu:320207 mmu:74769 (PIK3R1, PIK3R2, PIK3R3, PIK3CB, PIK3CD, PIK3R5, PIK3CA, PIK3CG) leads to PREX1 (PPrel;10;57; compound; 62)
26. mmu:18706 mmu:18707 mmu:18708 mmu:18709 mmu:18710 mmu:30955 mmu:320207 mmu:74769 (PIK3R1, PIK3R2, PIK3R3, PIK3CB, PIK3CD, PIK3R5, PIK3CA, PIK3CG) leads to ITK (dashed line; PPrel;10;28; activation; -->)
27. mmu:18706 mmu:18707 mmu:18708 mmu:18709 mmu:18710 mmu:30955 mmu:320207 mmu:74769 (PIK3R1, PIK3R2, PIK3R3, PIK3CB, PIK3CD, PIK3R5, PIK3CA, PIK3CG) leads to PTK2 (dashed line; PPrel;10;6; activation; -->)
28. PRKCZ leads to mmu:26413 mmu:26417 (MAPK1, MAPK3) (dashed line; PPrel;52;44; activation; -->)
29. mmu:11651 mmu:11652 mmu:23797 (AKT2, AKT3, AKT1) inhibits FOXO3 (PPrel;45;59; inhibition; --|)
30. mmu:11651 mmu:11652 mmu:23797 (AKT2, AKT3, AKT1) leads to mmu:12675 mmu:16150 mmu:16151 (CHUK, IKBKB, IKBKG) (PPrel;45;54; phosphorylation; +p)
31. mmu:11651 mmu:11652 mmu:23797 (AKT2, AKT3, AKT1) inhibits mmu:56637 mmu:606496 (GSK3B, GSK3A) (PPrel;45;60; inhibition; --|)
32. FOXO3 -> Cytokine production Cellular growth and differentiation Cell survival Migration Apoptosis (transcription/translation)
33. mmu:12675 mmu:16150 mmu:16151 (CHUK, IKBKB, IKBKG) leads to mmu:18035 mmu:18036 (NFKBIA, NFKBIB) (PPrel;54;55; phosphorylation; +p)
34. mmu:18035 mmu:18036 (NFKBIA, NFKBIB) -- mmu:18033 mmu:19697 (NFKB1, RELA) (PPrel;55;53; dissociation; -+-)
35. mmu:18035 mmu:18036 (NFKBIA, NFKBIB) stimulates Ubiquitin mediated proteolysis (dashed line)
36. mmu:18033 mmu:19697 (NFKB1, RELA) -> Cytokine production Cellular growth and differentiation Cell survival Migration Apoptosis (transcription/translation)
37. PREX1 leads to mmu:19353 mmu:19354 (RAC2, RAC1) (dashed line; PPrel;57;51; activation; -->)
38. mmu:19353 mmu:19354 (RAC2, RAC1) stimulates Regulation of actin cytoskeleton (dashed line)
39. mmu:19353 mmu:19354 (RAC2, RAC1) leads to PAK1 (dashed line; PPrel;51;42; activation; -->)
40. PAK1 stimulates Regulation of actin cytoskeleton
41. ITK leads to mmu:22324 mmu:22325 mmu:57257 (VAV2, VAV1, VAV3) (dashed line; PPrel;28;27; activation; -->)
42. mmu:22324 mmu:22325 mmu:57257 (VAV2, VAV1, VAV3) leads to mmu:19353 mmu:19354 (RAC2, RAC1) (dashed line; PPrel;27;51; activation; -->)
43. mmu:22324 mmu:22325 mmu:57257 (VAV2, VAV1, VAV3) leads to CDC42 (dashed line; PPrel;27;29; activation; -->)
44. mmu:22324 mmu:22325 mmu:57257 (VAV2, VAV1, VAV3) leads to mmu:11848 mmu:433749 (Gm12844, Rhoa) (dashed line; PPrel;27;9; activation; -->)
45. CDC42 leads to PAK1 (dashed line; PPrel;29;42; activation; -->)
46. CDC42 leads to mmu:22376 mmu:73178 (WASL, WAS) (dashed line; PPrel;29;33; activation; -->)
47. mmu:22376 mmu:73178 (WASL, WAS) stimulates Regulation of actin cytoskeleton (dashed line)
48. mmu:11848 mmu:433749 (Gm12844, Rhoa) leads to mmu:19877 mmu:19878 (ROCK1, ROCK2) (dashed line; PPrel;9;25; activation; -->)
49. mmu:19877 mmu:19878 (ROCK1, ROCK2) stimulates Regulation of actin cytoskeleton (dashed line)
50. PTK2 leads to PXN (dashed line; PPrel;6;8; activation; -->)
51. PTK2 -- BCAR1 (PPrel;6;20; binding/association; ---)
52. BCAR1 -- mmu:12928 mmu:12929 (CRKL, CRK) (PPrel;20;22; binding/association; ---)
53. mmu:12928 mmu:12929 (CRKL, CRK) stimulates Regulation of actin cytoskeleton (dashed line)
54. PTK2B -- PXN (PPrel;41;8; binding/association; ---)
55. PTK2B -- mmu:12928 mmu:12929 (CRKL, CRK) (PPrel;41;22; binding/association; ---)
56. mmu:100042311 mmu:100043318 mmu:100043507 mmu:100503710 mmu:14688 mmu:14693 mmu:14695 mmu:14696 mmu:14697 mmu:14699 mmu:14700 mmu:14701 mmu:14702 mmu:14704 mmu:14706 mmu:14707 mmu:14708 mmu:14709 mmu:14710 mmu:436049 mmu:64337 mmu:66066 (GNGT2, GNG4, GNG10, Gm5741, GNB5, GNG5, GNB3, GNG11, GNG2, GNG7, GNB1, Gm4356, GNG12, guanine nucleotide-binding protein G(I)/G(S)/G(O) subunit gamma-12-like, GNG8, GNGT1, GNB4, Gm3785, GNG13, GNB2, GNG3) leads to mmu:18706 mmu:18707 mmu:18708 mmu:18709 mmu:18710 mmu:30955 mmu:320207 mmu:74769 (PIK3R1, PIK3R2, PIK3R3, PIK3CB, PIK3CD, PIK3R5, PIK3CA, PIK3CG) (dashed line; PPrel;18;10; activation; -->)
57. mmu:100042311 mmu:100043318 mmu:100043507 mmu:100503710 mmu:14688 mmu:14693 mmu:14695 mmu:14696 mmu:14697 mmu:14699 mmu:14700 mmu:14701 mmu:14702 mmu:14704 mmu:14706 mmu:14707 mmu:14708 mmu:14709 mmu:14710 mmu:436049 mmu:64337 mmu:66066 (GNGT2, GNG4, GNG10, Gm5741, GNB5, GNG5, GNB3, GNG11, GNG2, GNG7, GNB1, Gm4356, GNG12, guanine nucleotide-binding protein G(I)/G(S)/G(O) subunit gamma-12-like, GNG8, GNGT1, GNB4, Gm3785, GNG13, GNB2, GNG3) leads to PREX1 (dashed line; PPrel;18;57; activation; -->)
58. mmu:100042311 mmu:100043318 mmu:100043507 mmu:100503710 mmu:14688 mmu:14693 mmu:14695 mmu:14696 mmu:14697 mmu:14699 mmu:14700 mmu:14701 mmu:14702 mmu:14704 mmu:14706 mmu:14707 mmu:14708 mmu:14709 mmu:14710 mmu:436049 mmu:64337 mmu:66066 (GNGT2, GNG4, GNG10, Gm5741, GNB5, GNG5, GNB3, GNG11, GNG2, GNG7, GNB1, Gm4356, GNG12, guanine nucleotide-binding protein G(I)/G(S)/G(O) subunit gamma-12-like, GNG8, GNGT1, GNB4, Gm3785, GNG13, GNB2, GNG3) leads to mmu:18795 mmu:18796 mmu:18797 mmu:18798 (PLCB4, PLCB3, PLCB2, PLCB1) (dashed line; PPrel;18;11; activation; -->)
59. mmu:18795 mmu:18796 mmu:18797 mmu:18798 (PLCB4, PLCB3, PLCB2, PLCB1) leads to D-myo-Inositol 1,4,5-trisphosphate (dashed line; PCrel;11;13; activation; -->)
60. mmu:18795 mmu:18796 mmu:18797 mmu:18798 (PLCB4, PLCB3, PLCB2, PLCB1) leads to mmu:18751 mmu:18753 (PRKCB, PRKCD) (PPrel;11;34; compound; 12)
61. mmu:18795 mmu:18796 mmu:18797 mmu:18798 (PLCB4, PLCB3, PLCB2, PLCB1) leads to Diacylglycerol (PPrel;11;34; compound; 12)
62. D-myo-Inositol 1,4,5-trisphosphate leads to Calcium (dashed line; PCrel;11;13; activation; -->)
63. Calcium leads to RASGRP2 (dashed line; PCrel;14;31; activation; -->)
64. Calcium leads to mmu:18751 mmu:18753 (PRKCB, PRKCD) (dashed line; PCrel;14;34; activation; -->)
65. RASGRP2 leads to mmu:109905 mmu:215449 (RAP1A, RAP1B) (dashed line; PPrel;31;32; activation; -->)
66. mmu:109905 mmu:215449 (RAP1A, RAP1B) leads to CDC42 (dashed line; PPrel;32;29; activation; -->)
67. mmu:18751 mmu:18753 (PRKCB, PRKCD) leads to Degradation Chemotaxis NO induction (dashed line; PPrel;34;38; activation; -->)
68. mmu:18751 mmu:18753 (PRKCB, PRKCD) leads to NCF1 (dashed line; PPrel;34;38; activation; -->)
69. NCF1 leads to ROS production (dashed line; PPrel;34;38; activation; -->)
70. Diacylglycerol leads to RASGRP2 (dashed line; PCrel;12;31; activation; -->)
71. Diacylglycerol leads to mmu:18751 mmu:18753 (PRKCB, PRKCD) (PPrel;11;34; compound; 12)
72. mmu:110355 mmu:14772 mmu:14773 mmu:24013 mmu:26385 (GRK2, GRK6, GRK4, GRK1, GRK5) leads to mmu:12145 mmu:12458 mmu:12765 mmu:12766 mmu:12767 mmu:12768 mmu:12769 mmu:12770 mmu:12771 mmu:12772 mmu:12773 mmu:12774 mmu:12775 mmu:12776 mmu:12777 mmu:13051 mmu:227288 mmu:23832 mmu:80901 (CX3CR1, CCR8, CCR1, CCR3, XCR1, CCR10, CCR7, CXCR6, CCR4, CXCR4, CXCR3, CCR2, CCR6, CCR9, CXCR2, CXCR5) (PPrel;23;1; phosphorylation; +p)
73. mmu:109689 mmu:216869 (ARRB2, ARRB1) -- mmu:12145 mmu:12458 mmu:12765 mmu:12766 mmu:12767 mmu:12768 mmu:12769 mmu:12770 mmu:12771 mmu:12772 mmu:12773 mmu:12774 mmu:12775 mmu:12776 mmu:12777 mmu:13051 mmu:227288 mmu:23832 mmu:80901 (CX3CR1, CCR8, CCR1, CCR3, XCR1, CCR10, CCR7, CXCR6, CCR4, CXCR4, CXCR3, CCR2, CCR6, CCR9, CXCR2, CXCR5) (PPrel;24;1; binding/association; ---)
74. mmu:109689 mmu:216869 (ARRB2, ARRB1) leads to Receptor internalization (dashed line; PPrel;34;38; activation; -->)
75. mmu:21844 mmu:24001 (TIAM1, TIAM2) leads to mmu:19353 mmu:19354 (RAC2, RAC1) (dashed line; PPrel;37;51; activation; -->)

Also drawn, without a connecting line: Jak-STAT signaling pathway; MAPK signaling pathway; 3',5'-Cyclic AMP; Phosphatidylinositol-3,4,5-trisphosphate; DOCK2; ELMO1; Leukocyte transendothelial migration; PARD3; PRKCZ

Genes and proteins (169): CX3CR1, ARRB2, CXCL16, GNGT2, CCL27, CRKL, GNG4, CCL22, PIK3R1, VAV2, FOXO3, PRKACG, ADCY2, CCL17, GSK3B, PPBP, CRK, GNG10, PRKCB, GNAI2, RAC2, RAC1, JAK2, CDC42, RAF1, PREX1, CCL4, GNB5, PIK3R2, GNG5, CCR8, CCL7, NFKB1, CHUK, CXCL11, PTK2, CSK, TIAM1, GNB3, PIK3R3, PLCB4, DOCK2, BRAF, CCR1, CCL15, CX3CL1, LYN, PRKACB, ADCY5, CCR3, XCR1, PXN, SHC1, CCR10, GNG11, PF4, JAK3, PAK1, WASL, CXCL5, BCAR1, GNG2, RASGRP2, STAT1, SHC3, PIK3CB, CCL1, PIK3CD, CCR7, GSK3A, GRK2, VAV1, STAT2, CCL11, GRK6, PLCB3, CXCL9, SHC2, PIK3R5, CXCR6, CXCL14, CCL8, GNAI3, STAT5B, CCR4, SHC4, GNG7, CXCR4, GNB1, MAPK1, PRKCZ, ITK, GRB2, PIK3CA, ROCK1, PRKX, ROCK2, CCL21, RELA, SOS1, CXCR3, GNG12, GNG8, ADCY7, RAP1A, KRAS, LOC469572, SOS2, PLCB2, AKT2, CCR2, CXCL12, CXCL3, NCF1, GNGT1, CXCL10, CCL24, GRK4, CCR6, CCL3, AKT3, CCR9, PLCB1, IKBKB, HRAS, CCL28, PARD3, TIAM2, CCL2, AKT1, CXCR2, VAV3, NRAS, FGR, PTK2B, GNB4, WAS, CCL19, CCL25, MAPK3, ADCY3, GRK1, ADCY4, ADCY8, GNG13, RHOA, ELMO1, HCK, CXCL13, GNAI1, NFKBIA, STAT3, CXCR5, CCL26, ADCY9, MAP2K1, PRKCD, GNB2, CCL5, NFKBIB, GRK5, RAP1B, ARRB1, IKBKG, ADCY1, CCL20, GNG3, ADCY6, PIK3CG

Metabolites: Calcium (KEGG Compound C00076), Phosphatidylinositol-3,4,5-trisphosphate (KEGG Compound C05981), D-myo-Inositol 1,4,5-trisphosphate (KEGG Compound C01245), 3',5'-Cyclic AMP (KEGG Compound C00575), Diacylglycerol (KEGG Compound C00165)

Linked pathways: Cytokine-cytokine receptor interaction
Diagram labels: Migration Chemotaxis Cellular shape changes Metestasis Degranulation ROS production
Notes on components:
- CX3CR1: Original kegg element: gene;1;mmu:12145 mmu:12458 mmu:12765 mmu:12766 mmu:12767 mmu:12768 mmu:12769 mmu:12770 mmu:12771 mmu:12772 mmu:12773 mmu:12774 mmu:12775 mmu:12776 mmu:12777 mmu:13051 mmu:227288 mmu:23832 mmu:80901
- ARRB2: Original kegg element: gene;24;mmu:109689 mmu:216869
- CXCL16: Original kegg element: gene;2;mmu:100039053 mmu:100039863 mmu:100504977 mmu:14825 mmu:15945 mmu:16963 mmu:17329 mmu:18829 mmu:20290 mmu:20292 mmu:20293 mmu:20295 mmu:20296 mmu:20297 mmu:20299 mmu:20300 mmu:20301 mmu:20302 mmu:20303 mmu:20304 mmu:20305 mmu:20306 mmu:20307 mmu:20308 mmu:20309 mmu:20310 mmu:20311 mmu:20312 mmu:20315 mmu:24047 mmu:541307 mmu:55985 mmu:56066 mmu:56221 mmu:56744 mmu:56838 mmu:57266 mmu:57349 mmu:65956 mmu:66102
- GNGT2: Original kegg element: gene;18;mmu:100042311 mmu:100043318 mmu:100043507 mmu:100503710 mmu:14688 mmu:14693 mmu:14695 mmu:14696 mmu:14697 mmu:14699 mmu:14700 mmu:14701 mmu:14702 mmu:14704 mmu:14706 mmu:14707 mmu:14708 mmu:14709 mmu:14710 mmu:436049 mmu:64337 mmu:66066
- CCL27: Original kegg element: gene;2;mmu:100039053 mmu:100039863 mmu:100504977 mmu:14825 mmu:15945 mmu:16963 mmu:17329 mmu:18829 mmu:20290 mmu:20292 mmu:20293 mmu:20295 mmu:20296 mmu:20297 mmu:20299 mmu:20300 mmu:20301 mmu:20302 mmu:20303 mmu:20304 mmu:20305 mmu:20306 mmu:20307 mmu:20308 mmu:20309 mmu:20310 mmu:20311 mmu:20312 mmu:20315 mmu:24047 mmu:541307 mmu:55985 mmu:56066 mmu:56221 mmu:56744 mmu:56838 mmu:57266 mmu:57349 mmu:65956 mmu:66102
- CRKL: Original kegg element: gene;22;mmu:12928 mmu:12929
- GNG4: Original kegg element: gene;18;mmu:100042311 mmu:100043318 mmu:100043507 mmu:100503710 mmu:14688 mmu:14693 mmu:14695 mmu:14696 mmu:14697 mmu:14699 mmu:14700 mmu:14701 mmu:14702 mmu:14704 mmu:14706 mmu:14707 mmu:14708 mmu:14709 mmu:14710 mmu:436049 mmu:64337 mmu:66066
- CCL22: Original kegg element: gene;2;mmu:100039053 mmu:100039863 mmu:100504977 mmu:14825 mmu:15945 mmu:16963 mmu:17329 mmu:18829 mmu:20290 mmu:20292 mmu:20293 mmu:20295 mmu:20296 mmu:20297 mmu:20299 mmu:20300 mmu:20301 mmu:20302 mmu:20303 mmu:20304 mmu:20305 mmu:20306 mmu:20307 mmu:20308 mmu:20309 mmu:20310 mmu:20311 mmu:20312 mmu:20315 mmu:24047 mmu:541307 mmu:55985 mmu:56066 mmu:56221 mmu:56744 mmu:56838 mmu:57266 mmu:57349 mmu:65956 mmu:66102
- PIK3R1: Original kegg element: gene;10;mmu:18706 mmu:18707 mmu:18708 mmu:18709 mmu:18710 mmu:30955 mmu:320207 mmu:74769
- VAV2: Original kegg element: gene;27;mmu:22324 mmu:22325 mmu:57257
- FOXO3: Original kegg element: gene;59;mmu:56484
- PRKACG: Original kegg element: gene;40;mmu:18747 mmu:18749 mmu:19108
- ADCY2: Original kegg element: gene;30;mmu:104110 mmu:104111 mmu:11512 mmu:11513 mmu:11514 mmu:11515 mmu:210044 mmu:224129 mmu:432530
- CCL17: Original kegg element: gene;2;mmu:100039053 mmu:100039863 mmu:100504977 mmu:14825 mmu:15945 mmu:16963 mmu:17329 mmu:18829 mmu:20290 mmu:20292 mmu:20293 mmu:20295 mmu:20296 mmu:20297 mmu:20299 mmu:20300 mmu:20301 mmu:20302 mmu:20303 mmu:20304 mmu:20305 mmu:20306 mmu:20307 mmu:20308 mmu:20309 mmu:20310 mmu:20311 mmu:20312 mmu:20315 mmu:24047 mmu:541307 mmu:55985 mmu:56066 mmu:56221 mmu:56744 mmu:56838 mmu:57266 mmu:57349 mmu:65956 mmu:66102
- GSK3B: Original kegg element: gene;60;mmu:56637 mmu:606496
- Gm11787: Original kegg element: gene;7;mmu:12988 mmu:14191 mmu:15162 mmu:17096 mmu:666513
- PPBP: Original kegg element: gene;2;mmu:100039053 mmu:100039863 mmu:100504977 mmu:14825 mmu:15945 mmu:16963 mmu:17329 mmu:18829 mmu:20290 mmu:20292 mmu:20293 mmu:20295 mmu:20296 mmu:20297 mmu:20299 mmu:20300 mmu:20301 mmu:20302 mmu:20303 mmu:20304 mmu:20305 mmu:20306 mmu:20307 mmu:20308 mmu:20309 mmu:20310 mmu:20311 mmu:20312 mmu:20315 mmu:24047 mmu:541307 mmu:55985 mmu:56066 mmu:56221 mmu:56744 mmu:56838 mmu:57266 mmu:57349 mmu:65956 mmu:66102
- CRK: Original kegg element: gene;22;mmu:12928 mmu:12929
- GNG10: Original kegg element: gene;18;mmu:100042311 mmu:100043318 mmu:100043507 mmu:100503710 mmu:14688 mmu:14693 mmu:14695 mmu:14696 mmu:14697 mmu:14699 mmu:14700 mmu:14701 mmu:14702 mmu:14704 mmu:14706 mmu:14707 mmu:14708 mmu:14709 mmu:14710 mmu:436049 mmu:64337 mmu:66066
- PRKCB: Original kegg element: gene;34;mmu:18751 mmu:18753
- GNAI2: Original kegg element: gene;17;mmu:14677 mmu:14678 mmu:14679
- RAC2: Original kegg element: gene;51;mmu:19353 mmu:19354
- RAC1: Original kegg element: gene;51;mmu:19353 mmu:19354
- JAK2: Original kegg element: gene;3;mmu:16452 mmu:16453
- CDC42: Original kegg element: gene;29;mmu:12540
- RAF1: Original kegg element: gene;48;mmu:109880 mmu:110157
- Gm5741: Original kegg element: gene;18;mmu:100042311 mmu:100043318 mmu:100043507 mmu:100503710 mmu:14688 mmu:14693 mmu:14695 mmu:14696 mmu:14697 mmu:14699 mmu:14700 mmu:14701 mmu:14702 mmu:14704 mmu:14706 mmu:14707 mmu:14708 mmu:14709 mmu:14710 mmu:436049 mmu:64337 mmu:66066
- PREX1: Original kegg element: gene;57;mmu:277360
- CCL4: Original kegg element: gene;2;mmu:100039053 mmu:100039863 mmu:100504977 mmu:14825 mmu:15945 mmu:16963 mmu:17329 mmu:18829 mmu:20290 mmu:20292 mmu:20293 mmu:20295 mmu:20296 mmu:20297 mmu:20299 mmu:20300 mmu:20301 mmu:20302 mmu:20303 mmu:20304 mmu:20305 mmu:20306 mmu:20307 mmu:20308 mmu:20309 mmu:20310 mmu:20311 mmu:20312 mmu:20315 mmu:24047 mmu:541307 mmu:55985 mmu:56066 mmu:56221 mmu:56744 mmu:56838 mmu:57266 mmu:57349 mmu:65956 mmu:66102
- GNB5: Original kegg element: gene;18;mmu:100042311 mmu:100043318 mmu:100043507 mmu:100503710 mmu:14688 mmu:14693 mmu:14695 mmu:14696 mmu:14697 mmu:14699 mmu:14700 mmu:14701 mmu:14702 mmu:14704 mmu:14706 mmu:14707 mmu:14708 mmu:14709 mmu:14710 mmu:436049 mmu:64337 mmu:66066
- PIK3R2: Original kegg element: gene;10;mmu:18706 mmu:18707 mmu:18708 mmu:18709 mmu:18710 mmu:30955 mmu:320207 mmu:74769
- GNG5: Original kegg element: gene;18;mmu:100042311 mmu:100043318 mmu:100043507 mmu:100503710 mmu:14688 mmu:14693 mmu:14695 mmu:14696 mmu:14697 mmu:14699 mmu:14700 mmu:14701 mmu:14702 mmu:14704 mmu:14706 mmu:14707 mmu:14708 mmu:14709 mmu:14710 mmu:436049 mmu:64337 mmu:66066
- CCR8: Original kegg element: gene;1;mmu:12145 mmu:12458 mmu:12765 mmu:12766 mmu:12767 mmu:12768 mmu:12769 mmu:12770 mmu:12771 mmu:12772 mmu:12773 mmu:12774 mmu:12775 mmu:12776 mmu:12777 mmu:13051 mmu:227288 mmu:23832 mmu:80901
- CCL7: Original kegg element: gene;2;mmu:100039053 mmu:100039863 mmu:100504977 mmu:14825 mmu:15945 mmu:16963 mmu:17329 mmu:18829 mmu:20290 mmu:20292 mmu:20293 mmu:20295 mmu:20296 mmu:20297 mmu:20299 mmu:20300 mmu:20301 mmu:20302 mmu:20303 mmu:20304 mmu:20305 mmu:20306 mmu:20307 mmu:20308 mmu:20309 mmu:20310 mmu:20311 mmu:20312 mmu:20315 mmu:24047 mmu:541307 mmu:55985 mmu:56066 mmu:56221 mmu:56744 mmu:56838 mmu:57266 mmu:57349 mmu:65956 mmu:66102
- NFKB1: Original kegg element: gene;53;mmu:18033 mmu:19697
- CHUK: Original kegg element: gene;54;mmu:12675 mmu:16150 mmu:16151
- MAPK signaling pathway: Original kegg element: map;56;path:mmu04010
- CXCL11: Original kegg element: gene;2;mmu:100039053 mmu:100039863 mmu:100504977 mmu:14825 mmu:15945 mmu:16963 mmu:17329 mmu:18829 mmu:20290 mmu:20292 mmu:20293 mmu:20295 mmu:20296 mmu:20297 mmu:20299 mmu:20300 mmu:20301 mmu:20302 mmu:20303 mmu:20304 mmu:20305 mmu:20306 mmu:20307 mmu:20308 mmu:20309 mmu:20310 mmu:20311 mmu:20312 mmu:20315 mmu:24047 mmu:541307 mmu:55985 mmu:56066 mmu:56221 mmu:56744 mmu:56838 mmu:57266 mmu:57349 mmu:65956 mmu:66102
- PTK2: Original kegg element: gene;6;mmu:14083
- CSK: Original kegg element: gene;7;mmu:12988 mmu:14191 mmu:15162 mmu:17096 mmu:666513
- TIAM1: Original kegg element: gene;37;mmu:21844 mmu:24001
- GNB3: Original kegg element: gene;18;mmu:100042311 mmu:100043318 mmu:100043507 mmu:100503710 mmu:14688 mmu:14693 mmu:14695 mmu:14696 mmu:14697 mmu:14699 mmu:14700 mmu:14701 mmu:14702 mmu:14704 mmu:14706 mmu:14707 mmu:14708 mmu:14709 mmu:14710 mmu:436049 mmu:64337 mmu:66066
- PIK3R3: Original kegg element: gene;10;mmu:18706 mmu:18707 mmu:18708 mmu:18709 mmu:18710 mmu:30955 mmu:320207 mmu:74769
- PLCB4: Original kegg element: gene;11;mmu:18795 mmu:18796 mmu:18797 mmu:18798
- DOCK2: Original kegg element: gene;50;mmu:94176
- BRAF: Original kegg element: gene;48;mmu:109880 mmu:110157
- CCR1: Original kegg element: gene;1;mmu:12145 mmu:12458 mmu:12765 mmu:12766 mmu:12767 mmu:12768 mmu:12769 mmu:12770 mmu:12771 mmu:12772 mmu:12773 mmu:12774 mmu:12775 mmu:12776 mmu:12777 mmu:13051 mmu:227288 mmu:23832 mmu:80901
- CCL15: Original kegg element: gene;2;mmu:100039053 mmu:100039863 mmu:100504977 mmu:14825 mmu:15945 mmu:16963 mmu:17329 mmu:18829 mmu:20290 mmu:20292 mmu:20293 mmu:20295 mmu:20296 mmu:20297 mmu:20299 mmu:20300 mmu:20301 mmu:20302 mmu:20303 mmu:20304 mmu:20305 mmu:20306 mmu:20307 mmu:20308 mmu:20309 mmu:20310 mmu:20311 mmu:20312 mmu:20315 mmu:24047 mmu:541307 mmu:55985 mmu:56066 mmu:56221 mmu:56744 mmu:56838 mmu:57266 mmu:57349 mmu:65956 mmu:66102
- CX3CL1: Original kegg element: gene;2;mmu:100039053 mmu:100039863 mmu:100504977 mmu:14825 mmu:15945 mmu:16963 mmu:17329 mmu:18829 mmu:20290 mmu:20292 mmu:20293 mmu:20295 mmu:20296 mmu:20297 mmu:20299 mmu:20300 mmu:20301 mmu:20302 mmu:20303 mmu:20304 mmu:20305 mmu:20306 mmu:20307 mmu:20308 mmu:20309 mmu:20310 mmu:20311 mmu:20312 mmu:20315 mmu:24047 mmu:541307 mmu:55985 mmu:56066 mmu:56221 mmu:56744 mmu:56838 mmu:57266 mmu:57349 mmu:65956 mmu:66102